XMP biosynthesis via de novo pathway in Haloplanus salinus

Class: Purine metabolism. Proteins placed by automatic annotation (unreviewed entries).

Sub-pathway: XMP from IMP
Step 1 of 1: IMP dehydrogenase (EC 1.1.1.205). Genes: guaB (DU504_13195, A0A368ND79)
  IMP + NAD(+) + H2O = XMP + NADH + H(+) [RHEA:11708]
